Organism: Albidovulum denitrificans. Proteins placed by automatic annotation (unreviewed entries).

Other members. Genes: LX70_01281 (A0A2S8S9G8), LX70_01270 (A0A2S8S9J9)

Pathway: UDP-alpha-D-xylose biosynthesis (nucleotide-sugar biosynthesis) in Albidovulum denitrificans.
